Thiamine diphosphate biosynthesis in Psychrobacillus insolitus

Class: Cofactor biosynthesis. Proteins placed by automatic annotation (unreviewed entries).

Sub-pathway: 4-methyl-5-(2-phosphoethyl)-thiazole from 5-(2-hydroxyethyl)-4-methylthiazole
Step 1 of 1: hydroxyethylthiazole kinase (EC 2.7.1.50). Genes: thiM (C7437_101532, A0A2W7MJT6)
  5-(2-hydroxyethyl)-4-methylthiazole + ATP = 4-methyl-5-(2-phosphooxyethyl)-thiazole + ADP + H(+) [RHEA:24212]

Sub-pathway: thiamine phosphate from 4-amino-2-methyl-5-diphosphomethylpyrimidine and 4-methyl-5-(2-phosphoethyl)-thiazole
Step 1 of 1: thiamine phosphate synthase (EC 2.5.1.3). Genes: thiE (C7437_101534, A0A2W7NA91)
  2-(2-carboxy-4-methylthiazol-5-yl)ethyl phosphate + 4-amino-2-methyl-5-(diphosphooxymethyl)pyrimidine + 2 H(+) = thiamine phosphate + CO2 + diphosphate [RHEA:47848]
  4-methyl-5-(2-phosphooxyethyl)-thiazole + 4-amino-2-methyl-5-(diphosphooxymethyl)pyrimidine + H(+) = thiamine phosphate + diphosphate [RHEA:22328]
  2-[(2R,5Z)-2-carboxy-4-methylthiazol-5(2H)-ylidene]ethyl phosphate + 4-amino-2-methyl-5-(diphosphooxymethyl)pyrimidine + 2 H(+) = thiamine phosphate + CO2 + diphosphate [RHEA:47844]

Not placed at a step:
Member: glycine oxidase (EC 1.4.3.19). Genes: C7437_10222 (A0A2W7N6P6)
  glycine + O2 + H2O = glyoxylate + H2O2 + NH4(+) [RHEA:11532]
Member: tRNA uracil 4-sulfurtransferase (EC 2.8.1.4). Genes: thiI (C7437_10145, A0A2W7MP68)
  [ThiI sulfur-carrier protein]-S-sulfanyl-L-cysteine + a uridine in tRNA + 2 reduced [2Fe-2S]-[ferredoxin] + ATP + H(+) = [ThiI sulfur-carrier protein]-L-cysteine + a 4-thiouridine in tRNA + 2 oxidized [2Fe-2S]-[ferredoxin] + AMP + diphosphate [RHEA:24176]
  [ThiS sulfur-carrier protein]-C-terminal Gly-Gly-AMP + S-sulfanyl-L-cysteinyl-[cysteine desulfurase] + AH2 = [ThiS sulfur-carrier protein]-C-terminal-Gly-aminoethanethioate + L-cysteinyl-[cysteine desulfurase] + A + AMP + 2 H(+) [RHEA:43340]
Member: thiazole synthase (EC 2.8.1.10). Genes: thiG (C7437_10224, A0A2W7MQW9)
  [ThiS sulfur-carrier protein]-C-terminal-Gly-aminoethanethioate + 2-iminoacetate + 1-deoxy-D-xylulose 5-phosphate = [ThiS sulfur-carrier protein]-C-terminal Gly-Gly + 2-[(2R,5Z)-2-carboxy-4-methylthiazol-5(2H)-ylidene]ethyl phosphate + 2 H2O + H(+) [RHEA:26297]
Member: aminopyrimidine aminohydrolase (EC 3.5.99.2). Genes: C7437_101531 (A0A2W7PGN1)
  4-amino-5-aminomethyl-2-methylpyrimidine + H2O = 4-amino-5-hydroxymethyl-2-methylpyrimidine + NH4(+) [RHEA:31799]
  thiamine + H2O = 5-(2-hydroxyethyl)-4-methylthiazole + 4-amino-5-hydroxymethyl-2-methylpyrimidine + H(+) [RHEA:17509]
